Organism: Anaerobutyricum hallii. Proteins placed by automatic annotation (unreviewed entries).

Sub-pathway: GMP from XMP (L-Gln route)
Step 1 of 1: GMP synthase (glutamine-hydrolyzing) (EC 6.3.5.2). Genes: guaA (EHLA_2614, A0A285PU55), guaA (DW833_05905, A0A414B6Z5)
  XMP + L-glutamine + ATP + H2O = GMP + L-glutamate + AMP + diphosphate + 2 H(+) [RHEA:11680]

Pathway: GMP biosynthesis (purine metabolism) in Anaerobutyricum hallii.
